Organism: Intoshia linei. Proteins placed by automatic annotation (unreviewed entries).

Sub-pathway: dimethylallyl diphosphate from isopentenyl diphosphate
Step 1 of 1: isopentenyl-diphosphate Delta-isomerase (EC 5.3.3.2). Genes: A3Q56_02802 (A0A177B5P4)
  isopentenyl diphosphate = dimethylallyl diphosphate [RHEA:23284]

Pathway: dimethylallyl diphosphate biosynthesis (isoprenoid biosynthesis) in Intoshia linei.
